Organism: Zea mays
Source: MapMan bin assignment (PLAZA 5.0)

Contact site protein (15):
- LOC100382633 (Vesicle-associated protein 2-2)
- LOC100384528 (Vesicle-associated protein 2-2)
- LOC100280363 (uncharacterized LOC100280363)
- LOC107522034 (Vesicle-associated protein 1-1)
- LOC103634485 (vesicle-associated protein 2-1)
- LOC103643384 (vesicle-associated protein 1-2)
- LOC100286234 (vesicle-associated membrane protein-associated protein A)
- LOC100281331 (uncharacterized LOC100281331)
- LOC100217229 (uncharacterized LOC100217229)
- LOC100278349 (uncharacterized LOC100278349)
- LOC100217097 (uncharacterized LOC100217097)
- LOC100191705 (uncharacterized LOC100191705)
- LOC103652674 (serine/threonine-protein kinase Nek10)
- Zm00001eb271840
- LOC100304272 (Vesicle-associated protein 2-1)

Actin-binding protein (1):
LOC100279886

MapMan bin: Cytoskeleton organisation > endoplasmic reticulum-cytoskeleton-plasma membrane interface
Identifier: 20.7
Parent bin: Cytoskeleton organisation
Child terms with annotated genes: Cytoskeleton organisation > endoplasmic reticulum-cytoskeleton-plasma membrane interface > contact site protein (VAP27) (15); Cytoskeleton organisation > endoplasmic reticulum-cytoskeleton-plasma membrane interface > actin-binding protein (NET3) (1)
